Organism: Pseudoalteromonas denitrificans DSM 6059. Proteins placed by automatic annotation (unreviewed entries).

Sub-pathway: L-threonine from L-aspartate
Step 1 of 5: aspartate kinase (EC 2.7.2.4). Genes: SAMN02745724_02152 (A0A1I1KUI3)
  L-aspartate + ATP = 4-phospho-L-aspartate + ADP [RHEA:23776]
Step 1 of 5: aspartate kinase (EC 2.7.2.4); homoserine dehydrogenase (EC 1.1.1.3). Genes: SAMN02745724_01532 (A0A1I1IM79), SAMN02745724_03418 (A0A1I1PEX2)
  L-aspartate + ATP = 4-phospho-L-aspartate + ADP [RHEA:23776]
  L-homoserine + NAD(+) = L-aspartate 4-semialdehyde + NADH + H(+) [RHEA:15757]
  L-homoserine + NADP(+) = L-aspartate 4-semialdehyde + NADPH + H(+) [RHEA:15761]
Step 2 of 5: aspartate-semialdehyde dehydrogenase (EC 1.2.1.11). Genes: asd (SAMN02745724_00991, A0A1I1GQH7), asd (SAMN02745724_05011, A0A1I1U3U2)
  L-aspartate 4-semialdehyde + phosphate + NADP(+) = 4-phospho-L-aspartate + NADPH + H(+) [RHEA:24284]
Step 4 of 5: homoserine kinase (EC 2.7.1.39). Genes: thrB (SAMN02745724_01533, A0A1I1IM16)
  L-homoserine + ATP = O-phospho-L-homoserine + ADP + H(+) [RHEA:13985]
Step 5 of 5: threonine synthase (EC 4.2.3.1). Genes: SAMN02745724_01534 (A0A1I1IM04)
  O-phospho-L-homoserine + H2O = L-threonine + phosphate [RHEA:10840]

Pathway: L-threonine biosynthesis (amino-acid biosynthesis) in Pseudoalteromonas denitrificans DSM 6059.
